# cGMP-PKG signaling pathway - Sciurus carolinensis (gray squirrel)
KEGG pathway ncar04022
Organism: Sciurus carolinensis (gray squirrel) (Eukaryotes > Animals > Mammals > Rodents)
Derived from the reference map by orthology, which does not show that the pathway is active here.
Class: Environmental Information Processing > Signal transduction

Cyclic GMP (cGMP) is the intracellular second messenger that mediates the action of nitric oxide (NO) and natriuretic peptides (NPs), regulating a broad array of physiologic processes. The elevated intracellular cGMP level exerts its physiological action through two forms of cGMP-dependent protein kinase (PKG), cGMP-regulated phosphodiesterases (PDE2, PDE3) and cGMP-gated cation channels, among which PKGs might be the primary mediator. PKG1 isoform-specific activation of established substrates leads to reduction of cytosolic calcium concentration and/or decrease in the sensitivity of myofilaments to Ca2+ (Ca2+-desensitization), resulting in smooth muscle relaxation. In cardiac myocyte, PKG directly phosphorylates a member of the transient potential receptor canonical channel family, TRPC6, suppressing this nonselective ion channel's Ca2+ conductance, G-alpha-q agonist-induced NFAT activation, and myocyte hypertrophic responses. PKG also opens mitochondrial ATP-sensitive K+ (mitoKATP) channels and subsequent release of ROS triggers cardioprotection.

## Interactions and regulation (reference wiring, genes placed by orthology)
* Key: -> activation, -| inhibition, => induced expression, =| repressed expression, --- binding, -+- dissociation, ..> indirect effect, -/- lost interaction, ... state change.
* Agtr1 group (Agtr1, Ednra, Ednrb, Adra1a, Adra1b, Adra1d, Adra2a, Adra2b, Adra2c) -> Gnaq/Gna11; Gna13/124970276 [GNA12]/124973058 [GNA13]
* Agtr1 group -> Trpc6 (indirect effect)
* Gnaq/Gna11 -> Plcb3 group (Plcb3, Plcb4, Plcb1, Plcb2)
* Plcb3 group -> D-myo-Inositol 1,4,5-trisphosphate
* D-myo-Inositol 1,4,5-trisphosphate -> Itpr1/Itpr2/Itpr3
* Gna13/124970276 [GNA12]/124973058 [GNA13] -> Rhoa/124976920 [RHOA]/124989136 [RHOA] (indirect effect)
* Rhoa/124976920 [RHOA]/124989136 [RHOA] -> Rock1/Rock2
* Rock1/Rock2 -| Ppp1ca group (Ppp1ca, Ppp1cb, Ppp1cc, Ppp1r12a) (phosphorylation)
* Ppp1ca group -| Myl9 (phosphorylation)
* Ppp3cc group (Ppp3cc, Ppp3cb, Ppp3ca, Ppp3r1, Ppp3r2) -> Nfatc1 group (Nfatc1, Nfatc2, Nfatc3, Nfatc4) (dephosphorylation)
* Nfatc1 group --- Mef2a group (Mef2a, Mef2b, Mef2c, Mef2d); the complex of Gata4 + Srf
* Nfatc1 group => Myh6/Myh7; Nppb; Trpc6
* Calcium cation -> Calml3 group (Calml3, Calm2, Calm3, Calml6, Calm1, Calml4, 124962006 [CALM], 124962112 [CALM])
* Calml3 group -> Mylk3 group (Mylk3, Mylk2, Mylk4, Mylk)
* Mylk3 group -> Myl9 (phosphorylation)
* Nppa -> Npr1
* Npr1 -> 3',5'-Cyclic GMP
* 3',5'-Cyclic GMP -> Prkg1; Cnga1/Cngb1; Pde2a
* 3',5'-Cyclic GMP -| Pde3a/Pde3b/124961340 [PDE3B]
* Prkg1 -> Slc8a1/Slc8a2/Slc8a3; Atp1a3 group (Atp1a3, Atp1a1, Atp1b1, Atp1b4, Atp1b2, Atp1b3, Fxyd2, 124979517 [ATP1A]); Atp2b4 group (Atp2b4, Atp2b2, Atp2b3, Atp2b1)
* Prkg1 -> Prkce (indirect effect)
* Prkg1 -> Kcnma1 group (Kcnma1, Kcnmb1, Kcnmb2, Kcnmb3, Kcnmb4); Rgs2; Gtf2i; Irag1; Pln; Creb1 group (Creb1, Atf2, Atf4, Creb3l1, Creb3, Creb3l3, Creb3l4, Creb3l2, Creb5, Atf6b); Bad; Vasp/124965656 [VASP]; Raf1; Ppp1ca group (phosphorylation)
* Prkg1 -| Trpc6; Cacna1c group (Cacna1c, Cacna1d, Cacna1f, Cacna1s); Plcb3 group (phosphorylation)
* Rgs2 -| Gnaq/Gna11 (indirect effect)
* Kcnma1 group -| Cacna1c group
* Irag1 -| Itpr1/Itpr2/Itpr3
* Pln --- Atp2a1/Atp2a3/Atp2a2
* Prkce -> Kcnj8
* Raf1 -> Map2k1/Map2k2 (phosphorylation)
* Map2k1/Map2k2 -> Mapk3/Mapk1 (phosphorylation)
* Nppb -> Npr1
* Nppc -> Npr2
* Npr2 -> 3',5'-Cyclic GMP
* Adcy1 group (Adcy1, Adcy2, Adcy3, Adcy4, Adcy5, Adcy6, Adcy7, Adcy8, Adcy9) -> 3',5'-Cyclic AMP
* Hydrogen peroxide -> Prkce (indirect effect)
* Prkce -| Vdac1 group (Vdac1, Vdac2, Vdac3, Slc25a6, Slc25a5, Slc25a4, Slc25a31, Ppif)
* Ins -> Insr
* Insr -> Irs1 group (Irs1, Irs2, Irs4, 124970787 [IRS3])
* Irs1 group -> Pik3cg/Pik3r6/Pik3r5
* Pik3cg/Pik3r6/Pik3r5 -> Akt3/Akt2/Akt1
* Akt3/Akt2/Akt1 -> Nos3 (phosphorylation)
* Nos3 -> Nitric oxide
* Nitric oxide -> Gucy1a2 group (Gucy1a2, Gucy1a1, Gucy1b1, 124985555 [GUCY1B])
* Gucy1a2 group -> 3',5'-Cyclic GMP
* Kng1 -> Bdkrb2
* Bdkrb2 -> Gnai3/Gnai1/Gnai2
* Gnai3/Gnai1/Gnai2 -> Pik3cg/Pik3r6/Pik3r5
* Adenosine -> Adora1
* Adora1 -> Gnai3/Gnai1/Gnai2
* Oprd1 -> Gnai3/Gnai1/Gnai2
* Adrb1/Adrb2/Adrb3 -> Gnai3/Gnai1/Gnai2
* Gnai3/Gnai1/Gnai2 -> Nos3

## Genes
* Mylk3 (124966787): myosin light chain kinase 3-like isoform X1 [K00907; EC 2.7.11.18]
* Mylk2 (124978195): myosin light chain kinase 2, skeletal/cardiac muscle [K00907; EC 2.7.11.18]
* Mylk4 (124989613): myosin light chain kinase family member 4-like isoform X1 [K00907; EC 2.7.11.18]
* Mylk (124992643): myosin light chain kinase, smooth muscle isoform X1 [K00907; EC 2.7.11.18]
* Fxyd2 (124960527): sodium\/potassium-transporting ATPase subunit gamma-like isoform X1 [K01538]
* Atp1a3 (124967385): sodium/potassium-transporting ATPase subunit alpha-3 isoform X1 [K01539; EC 7.2.2.13]
* 124979517: sodium/potassium-transporting ATPase subunit alpha-2 [K01539; EC 7.2.2.13]
* Atp1a1 (124981180): LOW QUALITY PROTEIN: sodium/potassium-transporting ATPase subunit alpha-1-like [K01539; EC 7.2.2.13]
* Atp1b1 (124961571): sodium/potassium-transporting ATPase subunit beta [K01540]
* Atp1b4 (124972490): sodium/potassium-transporting ATPase subunit beta [K01540]
* Atp1b2 (124981128): sodium/potassium-transporting ATPase subunit beta [K01540]
* Atp1b3 (124992537): sodium/potassium-transporting ATPase subunit beta [K01540]
* Bad (124958534): Bcl-2-antagonist of cell death [K02158]
* 124962006: calmodulin-like [K02183]
* 124962112: calmodulin-A-like [K02183]
* Calml3 (124962222): calmodulin-like protein 3 [K02183]
* Calm2 (124963056): calmodulin-1 [K02183]
* Calm3 (124967357): calmodulin-1 [K02183]
* Calml6 (124967948): calmodulin-like protein 6 [K02183]
* Calm1 (124976085): calmodulin-1 [K02183]
* Calml4 (124976834): LOW QUALITY PROTEIN: calmodulin-like protein 4 [K02183]
* Gtf2i (124970387): general transcription factor II-I isoform X1 [K03121]
* Kng1 (124993322): kininogen-1-like isoform X1 [K03898]
* Bdkrb2 (124978184): bradykinin receptor B2 [K03916]
* Adra1a (124982077): adrenergic receptor alpha-1A [K04135]
* Adra1b (124987385): adrenergic receptor alpha-1B [K04136]
* Adra1d (124972007): adrenergic receptor alpha-1D [K04137]
* Adra2a (124984932): adrenergic receptor alpha-2A [K04138]
* Adra2b (124963625): adrenergic receptor alpha-2B [K04139]
* Adra2c (124994623): adrenergic receptor alpha-2C [K04140]
* Adrb1 (124985454): adrenergic receptor beta-1 [K04141]
* Adrb2 (124987131): adrenergic receptor beta-2 [K04142]
* Adrb3 (124983300): adrenergic receptor beta-3 [K04143]
* Agtr1 (124992863): type-1 angiotensin II receptor [K04166]
* Ednra (124994507): endothelin receptor type A [K04197]
* Ednrb (124985305): endothelin receptor type B [K04198]
* Oprd1 (124981436): delta-type opioid receptor [K04213]
* Adora1 (124962441): adenosine receptor A1 isoform X1 [K04265]
* 124970276: guanine nucleotide-binding protein subunit alpha-12 [K04346]
* Ppp3cc (124982403): serine/threonine-protein phosphatase 2B catalytic subunit gamma isoform isoform X1 [K04348; EC 3.1.3.16]
* Ppp3cb (124984768): serine/threonine-protein phosphatase 2B catalytic subunit beta isoform isoform X1 [K04348; EC 3.1.3.16]
* Ppp3ca (124994051): serine/threonine-protein phosphatase 2B catalytic subunit alpha isoform isoform X1 [K04348; EC 3.1.3.16]
* Raf1 (124971006): RAF proto-oncogene serine/threonine-protein kinase isoform X1 [K04366; EC 2.7.11.1]
* Map2k1 (124977990): dual specificity mitogen-activated protein kinase kinase 1 [K04368; EC 2.7.12.2]
* Map2k2 (124969568): dual specificity mitogen-activated protein kinase kinase 2 [K04369; EC 2.7.12.2]
* Mapk3 (124970294): mitogen-activated protein kinase 3 [K04371; EC 2.7.11.24]
* Mapk1 (124990635): LOW QUALITY PROTEIN: mitogen-activated protein kinase 1-like [K04371; EC 2.7.11.24]
* Atf4 (124984025): cyclic AMP-dependent transcription factor ATF-4 [K04374]
* Srf (124989492): serum response factor [K04378]
* Nfatc1 (124965416): nuclear factor of activated T-cells, cytoplasmic 1 [K04446]
* Atf2 (124979831): cyclic AMP-dependent transcription factor ATF-2 [K04450]
* Mef2c (124986526): MADS-box transcription enhancer factor 2C [K04454]
* Akt3 (124962260): LOW QUALITY PROTEIN: RAC-gamma serine/threonine-protein kinase-like [K04456; EC 2.7.11.1]
* Akt2 (124966582): RAC-beta serine/threonine-protein kinase [K04456; EC 2.7.11.1]
* Akt1 (124976076): RAC-alpha serine/threonine-protein kinase [K04456; EC 2.7.11.1]
* 124976920: transforming protein RhoA-like [K04513]
* 124989136: transforming protein RhoA-like isoform X1 [K04513]
* Rhoa (124993416): transforming protein RhoA [K04513]
* Rock1 (124965296): rho-associated protein kinase 1 isoform X1 [K04514; EC 2.7.11.39]
* Ins (124960685): insulin [K04526]
* Insr (124968393): insulin receptor isoform X1 [K04527; EC 2.7.10.1]
* Gnai3 (124988012): guanine nucleotide-binding protein G(i) subunit alpha-3 [K04630]
* Gnai1 (124991078): guanine nucleotide-binding protein G(i) subunit alpha-1 [K04630]
* Gnai2 (124992673): guanine nucleotide-binding protein G(i) subunit alpha-2 [K04630]
* Gnaq (124964255): guanine nucleotide-binding protein G(q) subunit alpha [K04634]
* Gna11 (124968563): guanine nucleotide-binding protein subunit alpha-11 [K04635]
* 124973058: LOW QUALITY PROTEIN: guanine nucleotide-binding protein subunit alpha-13-like [K04639]
* Gna13 (124979863): LOW QUALITY PROTEIN: guanine nucleotide-binding protein subunit alpha-13-like [K04639]
* Cacna1c (124982084): voltage-dependent calcium channel L type alpha-1C [K04850]
* Cacna1d (124968359): voltage-dependent calcium channel L type alpha-1D [K04851]
* Cacna1f (124971751): voltage-dependent calcium channel L type alpha-1F [K04853]
* Cacna1s (124961645): voltage-dependent calcium channel L type alpha-1S [K04857]
* Kcnma1 (124984496): potassium large conductance calcium-activated channel subfamily M alpha member 1 [K04936]
* Kcnmb1 (124986657): potassium large conductance calcium-activated channel subfamily M beta member 1 [K04937]
* Kcnmb2 (124993295): potassium large conductance calcium-activated channel subfamily M beta member 2 [K04938]
* Kcnmb3 (124993185): potassium large conductance calcium-activated channel subfamily M beta member 3 [K04939]
* Kcnmb4 (124984013): potassium large conductance calcium-activated channel subfamily M beta member 4 [K04941]
* Cnga1 (124994870): cGMP-gated cation channel alpha-1 [K04948]
* Cngb1 (124966051): cyclic nucleotide-gated cation channel beta-1-like [K04952]
* Itpr1 (124970932): inositol 1,4,5-trisphosphate receptor type 1 isoform X1 [K04958]
* Itpr2 (124983533): inositol 1,4,5-triphosphate receptor type 2 [K04959]
* Itpr3 (124988553): inositol 1,4,5-trisphosphate receptor type 3 [K04960]
* Trpc6 (124958780): transient receptor potential cation channel subfamily C member 6 [K04969]
* Kcnj8 (124984052): potassium inwardly-rectifying channel subfamily J member 8 [K05001]
* Slc8a1 (124963285): solute carrier family 8 (sodium/calcium exchanger) [K05849]
* Slc8a2 (124966297): solute carrier family 8 (sodium/calcium exchanger) [K05849]
* Slc8a3 (124977782): solute carrier family 8 (sodium/calcium exchanger) [K05849]
* Atp2b4 (124962398): plasma membrane calcium-transporting ATPase 4 isoform X1 [K05850; EC 7.2.2.10]
* Atp2b2 (124970941): plasma membrane calcium-transporting ATPase 2 isoform X1 [K05850; EC 7.2.2.10]
* Atp2b3 (124971750): plasma membrane calcium-transporting ATPase 3 isoform X1 [K05850; EC 7.2.2.10]
* Atp2b1 (124983674): plasma membrane calcium-transporting ATPase 1 isoform X1 [K05850; EC 7.2.2.10]
* Pln (124988557): phospholamban [K05852]
* Atp2a1 (124969905): sarcoplasmic/endoplasmic reticulum calcium ATPase 1 [K05853; EC 7.2.2.10]
* Atp2a3 (124980515): sarcoplasmic/endoplasmic reticulum calcium ATPase 3 isoform X1 [K05853; EC 7.2.2.10]
* Atp2a2 (124990126): sarcoplasmic/endoplasmic reticulum calcium ATPase 2 [K05853; EC 7.2.2.10]
* Plcb3 (124959812): 1-phosphatidylinositol 4,5-bisphosphate phosphodiesterase beta-3 isoform X1 [K05858; EC 3.1.4.11]
* Plcb4 (124972679): 1-phosphatidylinositol 4,5-bisphosphate phosphodiesterase beta-4 isoform X1 [K05858; EC 3.1.4.11]
* Plcb1 (124976705): 1-phosphatidylinositol 4,5-bisphosphate phosphodiesterase beta-1 isoform X1 [K05858; EC 3.1.4.11]
* Plcb2 (124977474): 1-phosphatidylinositol 4,5-bisphosphate phosphodiesterase beta-2 isoform X1 [K05858; EC 3.1.4.11]
* Vdac1 (124986880): voltage-dependent anion channel protein 1 [K05862]
* Slc25a6 (124972172): solute carrier family 25 (mitochondrial adenine nucleotide translocator), member 4/5/6/31 [K05863]
* Slc25a5 (124972520): solute carrier family 25 (mitochondrial adenine nucleotide translocator), member 4/5/6/31 [K05863]
* Slc25a4 (124983822): solute carrier family 25 (mitochondrial adenine nucleotide translocator), member 4/5/6/31 [K05863]
* Slc25a31 (124994584): solute carrier family 25 (mitochondrial adenine nucleotide translocator), member 4/5/6/31 [K05863]
* Creb1 (124979032): cyclic AMP-responsive element-binding protein 1 [K05870]
* Ppp3r1 (124963548): calcineurin subunit B type 1 [K06268]
* Ppp3r2 (124963939): calcineurin subunit B type 2 [K06268]
* Ppp1ca (124960013): serine/threonine-protein phosphatase PP1-alpha catalytic subunit [K06269; EC 3.1.3.16]
* Ppp1cb (124963007): serine/threonine-protein phosphatase PP1-beta catalytic subunit [K06269; EC 3.1.3.16]
* Ppp1cc (124991738): serine/threonine-protein phosphatase PP1-gamma catalytic subunit [K06269; EC 3.1.3.16]
* Ppp1r12a (124982345): protein phosphatase 1 regulatory subunit 12A isoform X1 [K06270]
* 124965656: LOW QUALITY PROTEIN: vasodilator-stimulated phosphoprotein-like [K06274]
* Vasp (124967235): vasodilator-stimulated phosphoprotein isoform X1 [K06274]
* Irs2 (124984569): insulin receptor substrate 2 [K07187]
* Prkg1 (124984630): cGMP-dependent protein kinase 1 isoform X1 [K07376; EC 2.7.11.12]
* Adcy1 (124990345): adenylate cyclase type 1 [K08041; EC 4.6.1.1]
* Adcy2 (124987010): adenylate cyclase type 2 [K08042; EC 4.6.1.1]
* Adcy3 (124962927): adenylate cyclase type 3 isoform X1 [K08043; EC 4.6.1.1]
* Adcy4 (124978229): LOW QUALITY PROTEIN: adenylate cyclase type 4-like [K08044; EC 4.6.1.1]
* Adcy5 (124992559): adenylate cyclase type 5 isoform X1 [K08045; EC 4.6.1.1]
* Adcy6 (124983776): adenylate cyclase type 6 [K08046; EC 4.6.1.1]
* Adcy7 (124966834): adenylate cyclase type 7 isoform X1 [K08047; EC 4.6.1.1]
* Adcy8 (124965096): adenylate cyclase type 8 isoform X1 [K08048; EC 4.6.1.1]
* Adcy9 (124970113): LOW QUALITY PROTEIN: adenylate cyclase type 9-like [K08049; EC 4.6.1.1]
* Creb5 (124991182): cyclic AMP-responsive element-binding protein 5 [K09047]
* Creb3l1 (124958938): cyclic AMP-responsive element-binding protein 3 [K09048]
* Creb3 (124964377): cyclic AMP-responsive element-binding protein 3 [K09048]
* Creb3l3 (124969564): cyclic AMP-responsive element-binding protein 3 [K09048]
* Creb3l4 (124984689): cyclic AMP-responsive element-binding protein 3 [K09048]
* Creb3l2 (124991113): cyclic AMP-responsive element-binding protein 3 [K09048]
* Atf6b (124988573): cyclic AMP-dependent transcription factor ATF-6 beta [K09049]
* Gata4 (124982551): GATA-binding protein 4 [K09183]
* Mef2a (124978142): MADS-box transcription enhancer factor 2A [K09260]
* Mef2b (124969233): MADS-box transcription enhancer factor 2B [K09261]
* Mef2d (124966541): myocyte-specific enhancer factor 2D isoform X1 [K09262]
* Ppif (124984875): peptidyl-prolyl cis-trans isomerase F, mitochondrial [K09565; EC 5.2.1.8]
* Gucy1a2 (124959976): guanylate cyclase soluble subunit alpha-2 isoform X1 [K12318; EC 4.6.1.2]
* Gucy1a1 (124994911): guanylate cyclase soluble subunit alpha-1 [K12318; EC 4.6.1.2]
* 124985555: guanylate cyclase soluble subunit beta-2-like [K12319; EC 4.6.1.2]
* Gucy1b1 (124995059): guanylate cyclase soluble subunit beta-1 isoform X1 [K12319; EC 4.6.1.2]
* Npr1 (124961045): atrial natriuretic peptide receptor 1 isoform X1 [K12323; EC 4.6.1.2]
* Npr2 (124964609): atrial natriuretic peptide receptor 2 isoform X1 [K12324; EC 4.6.1.2]
* Nppa (124963564): natriuretic peptides A-like [K12334]
* Nppb (124966619): natriuretic peptide B [K12335]
* Nppc (124980888): natriuretic peptide C [K12336]
* Irag1 (124959841): inositol 1,4,5-triphosphate receptor-associated 1 [K12337]
* Myl9 (124977953): myosin regulatory light polypeptide 9 [K12755]
* Nos3 (124990691): nitric oxide synthase, endothelial [K13242; EC 1.14.13.39]
* Pde3b (124958301): cGMP-inhibited 3',5'-cyclic phosphodiesterase B [K13296; EC 3.1.4.17]
* 124961340: LOW QUALITY PROTEIN: uncharacterized protein LOC124961340 [K13296; EC 3.1.4.17]
* Pde5a (124994482): cGMP-specific 3',5'-cyclic phosphodiesterase isoform X1 [K13762; EC 3.1.4.35]
* Vdac2 (124984706): voltage-dependent anion channel protein 2 [K15040]
* Vdac3 (124983451): voltage-dependent anion channel protein 3 [K15041]
* Irs1 (124979751): insulin receptor substrate 1 [K16172]
* Nfatc2 (124977074): nuclear factor of activated T-cells, cytoplasmic 2 [K17332]
* Nfatc3 (124966545): nuclear factor of activated T-cells, cytoplasmic 3 [K17333]
* Nfatc4 (124976754): nuclear factor of activated T-cells, cytoplasmic 4 [K17334]
* Rock2 (124962770): rho-associated protein kinase 2 isoform X1 [K17388; EC 2.7.11.39]
* 124970787: insulin receptor substrate 3 [K17445]
* Irs4 (124972126): insulin receptor substrate 4 [K17446]
* Myh6 (124977759): myosin-6 [K17751]
* Myh7 (124977760): myosin-7 [K17751]
* Prkce (124962983): protein kinase C epsilon type isoform X1 [K18050; EC 2.7.11.13]
* Rgs2 (124962362): regulator of G-protein signaling 2 [K18154]
* Pde2a (124959840): cGMP-dependent 3',5'-cyclic phosphodiesterase isoform X1 [K18283; EC 3.1.4.17]
* Pde3a (124982565): cGMP-inhibited 3',5'-cyclic phosphodiesterase A [K19021; EC 3.1.4.17]
* Pik3cg (124991973): phosphatidylinositol 4,5-bisphosphate 3-kinase catalytic subunit gamma isoform isoform X1 [K21289; EC 2.7.1.153]
* Pik3r6 (124980224): phosphoinositide 3-kinase regulatory subunit 6 isoform X1 [K21290]
* Pik3r5 (124981277): phosphoinositide 3-kinase regulatory subunit 5 isoform X1 [K21290]
